One subsystem of 16bestgem Chordaria linearis, a genome-scale metabolic model of Chordaria linearis: 4 reactions and 9 genes.

reaction | equation | compartment | EC | gene rule | PMID
(S)-2-acetolactate pyruvate-lyase (carboxylating) | H+ + 2 pyruvate -> (S)-2-acetolactate + CO2 | cytosol | - | (C_linearis_contig37_9273_1) or (C_linearis_contig159_3528_1) or (C_linearis_contig27_6987_1) | -
(R)-2,3-Dihydroxy-3-methylbutanoate:NADP+ oxidoreductase (isomerizing) | (S)-2-acetolactate + NADPH + H+ -> (2R)-2,3-dihydroxy-3-methylbutanoate + NADP+ | cytosol | - | (C_linearis_contig21_5461_1) or (C_linearis_contig9_16511_1) | -
(R)-2,3-Dihydroxy-3-methylbutanoate hydro-lyase | (2R)-2,3-dihydroxy-3-methylbutanoate -> 3-methyl-2-oxobutanoate + H2O | cytosol | - | C_linearis_contig16_3785_1 | -
L-Valine:2-oxoglutarate aminotransferase | L-valine + 2-oxoglutarate <-> L-glutamate + 3-methyl-2-oxobutanoate | cytosol | - | (C_linearis_contig71_14794_1) or (C_linearis_contig71_14799_1) or (C_linearis_contig31_8298_1) | -

Genes: C_linearis_contig21_5461_1, C_linearis_contig9_16511_1, C_linearis_contig37_9273_1, C_linearis_contig159_3528_1, C_linearis_contig27_6987_1, C_linearis_contig71_14794_1, C_linearis_contig71_14799_1, C_linearis_contig31_8298_1, C_linearis_contig16_3785_1

Subsystem: L-valine biosynthesis